MapMan bin: Protein homeostasis > ubiquitin-proteasome system > ubiquitin-fold protein conjugation > Cullin-based ubiquitylation complexes > CUL4-DDB1 E3 ubiquitin ligase complexes > core adapter component DDB1
Species: Brassica oleracea
Database: MapMan bin assignment (PLAZA 5.0)
Identifier: 19.2.2.8.3.2
Parent bin: Protein homeostasis > ubiquitin-proteasome system > ubiquitin-fold protein conjugation > Cullin-based ubiquitylation complexes > CUL4-DDB1 E3 ubiquitin ligase complexes

Genes assigned to this bin (2):
- BolC3t20633H
- BolC9t56079H
